Organism: Metarhizium hybridum. Proteins placed by automatic annotation (unreviewed entries).

Other members. Genes: MAN_06820 (A0A0B4FFQ4)

Pathway: S-adenosylmethioninamine biosynthesis (amine and polyamine biosynthesis) in Metarhizium hybridum.
